Path2Models BMID000000140638: Benzoxazinoid biosynthesis
Organism: Nematostella vectensis
1 reaction and 1 gene.
The model assigns no subsystems; reactions are grouped by the KEGG pathway of their KEGG reaction, so a group may be only a fragment of its pathway. Arrows are two-way because the pipeline did not curate directions.

1. (1S,2R)-1-C-(indol-3-yl)glycerol 3-phosphate D-glyceraldehyde-3-phosphate-lyase (MNXR5141_i), EC 4.1.2.8, 4.2.1.20
   indole + D-glyceraldehyde 3-phosphate ⇌ (1S,2R)-1-C-(indol-3-yl)glycerol 3-phosphate(2-)  (intracellular)
   Genes: NEMVE_v1g152188
   KEGG R02340